One subsystem of pAo_NRRL_5589 (panAsp-GEM), a genome-scale metabolic model of Aspergillus oryzae: 22 reactions and 64 genes.

reaction | equation | compartment | EC | gene rule | PMID
Polyphosphate kinase | ATP + 3 phosphate <-> ADP + 2 diphosphate + H2O | cytoplasm | 2.7.4.1 | - | -
Inorganic pyrophosphatase | diphosphate + H2O -> 2 phosphate | cytoplasm | 3.6.1.1 | cluster_1793 | -
NADH dehydrogenase (ubiquinone) | 4 H(+) [mitochondrion] + NADH [mitochondrion] + ubiquinone [mitochondrion] -> 4 H(+) (energy metabolism) [cytoplasm] + NAD(+) [mitochondrion] + ubiquinol [mitochondrion] | several | 1.6.5.3 | cluster_17702 and cluster_14331 and cluster_4401 and cluster_14457 and cluster_4944 and cluster_1228 and cluster_13251 and cluster_10057 and cluster_15318 and cluster_5249 and cluster_8912 and cluster_7089 and cluster_3109 and cluster_10057 and cluster_6972 | -
F-type ATPase complex | 3.87 H(+) (energy metabolism) [cytoplasm] + ADP [mitochondrion] + phosphate [mitochondrion] -> ATP [mitochondrion] + 3.87 H(+) [mitochondrion] + H2O [mitochondrion] | several | 3.6.3.14 | (cluster_17026 and cluster_14316 and cluster_6136 and cluster_2673 and cluster_7780 and cluster_17438 and cluster_15228 and cluster_693 and cluster_2164) or (cluster_3171 and cluster_2820 and cluster_11747 and cluster_7994 and cluster_12964 and cluster_10944 and cluster_2686 and cluster_16838 and cluster_804 and cluster_15590 and cluster_14626) | -
Mitochondrial ADP/ATP carrier proteins | ADP [cytoplasm] + H(+) (energy metabolism) [cytoplasm] + phosphate [cytoplasm] + ATP [mitochondrion] + H2O [mitochondrion] -> ATP [cytoplasm] + H2O [cytoplasm] + ADP [mitochondrion] + H(+) [mitochondrion] + phosphate [mitochondrion] | several | - | cluster_13020 | -
NADH dehydrogenase (ubiquinone) | NADH [cytoplasm] + ubiquinone [mitochondrion] -> NAD(+) [cytoplasm] + ubiquinol [mitochondrion] | several | 1.6.5.3 | cluster_17702 and cluster_14331 and cluster_4401 and cluster_14457 and cluster_4944 and cluster_1228 and cluster_13251 and cluster_10057 and cluster_15318 and cluster_5249 and cluster_8912 and cluster_7089 and cluster_3109 and cluster_10057 and cluster_6972 | -
NADH dehydrogenase (FAD-containing subunit) | NADH [cytoplasm] + FAD [mitochondrion] -> NAD(+) [cytoplasm] + FADH2 [mitochondrion] | several | 1.6.99.3 | cluster_17702 and cluster_14331 and cluster_4401 and cluster_127 and cluster_14457 and cluster_4944 and cluster_1228 and cluster_13251 and cluster_169 and cluster_10057 and cluster_15318 and cluster_5249 and cluster_8912 and cluster_7089 and cluster_3109 and cluster_10057 and cluster_6972 | -
H+-exporting ATPase | ATP [mitochondrion] + 3.87 H(+) [mitochondrion] + H2O [mitochondrion] -> 3.87 H(+) (energy metabolism) [cytoplasm] + ADP [mitochondrion] + phosphate [mitochondrion] | several | 3.6.3.6 | cluster_2501 and cluster_2119 and cluster_2119 | -
H+/K+-exchanging ATPase | potassium [cytoplasm] + ATP [mitochondrion] + 3.87 H(+) [mitochondrion] + H2O [mitochondrion] -> 3.87 H(+) (energy metabolism) [cytoplasm] + ADP [mitochondrion] + potassium [mitochondrion] + phosphate [mitochondrion] | several | 3.6.3.10 | cluster_1820 and cluster_419 | -
Phospholipid-translocating ATPase | ATP [mitochondrion] + H2O [mitochondrion] + phosphatidylethanolamines [mitochondrion] -> phosphatidylethanolamines [cytoplasm] + ADP [mitochondrion] + phosphate [mitochondrion] | several | 3.6.3.1 | cluster_530 and cluster_698 and cluster_739 and cluster_1188 | -
Phospholipid-translocating ATPase | ATP [mitochondrion] + H2O [mitochondrion] + phosphatidylserine [mitochondrion] -> phosphatidylserine [cytoplasm] + ADP [mitochondrion] + phosphate [mitochondrion] | several | 3.6.3.1 | cluster_530 and cluster_698 and cluster_739 and cluster_1188 | -
Phospholipid-translocating ATPase | ATP [mitochondrion] + H2O [mitochondrion] + phosphatidylglycerol [mitochondrion] -> phosphatidylglycerol [cytoplasm] + ADP [mitochondrion] + phosphate [mitochondrion] | several | 3.6.3.1 | cluster_530 and cluster_698 and cluster_739 and cluster_1188 | -
Phospholipid-translocating ATPase | ATP [mitochondrion] + H2O [mitochondrion] + phosphatidate [mitochondrion] -> phosphatidate [cytoplasm] + ADP [mitochondrion] + phosphate [mitochondrion] | several | 3.6.3.1 | cluster_530 and cluster_698 and cluster_739 and cluster_1188 | -
Cu2+-exporting ATPase | copper [cytoplasm] + ATP [mitochondrion] + 3.87 H(+) [mitochondrion] + H2O [mitochondrion] -> 3.87 H(+) (energy metabolism) [cytoplasm] + ADP [mitochondrion] + copper [mitochondrion] + phosphate [mitochondrion] | several | 3.6.3.4 | cluster_1344 and cluster_1243 | -
Na+-exporting ATPase | sodium [cytoplasm] + ATP [mitochondrion] + 3.87 H(+) [mitochondrion] + H2O [mitochondrion] -> 3.87 H(+) (energy metabolism) [cytoplasm] + ADP [mitochondrion] + sodium [mitochondrion] + phosphate [mitochondrion] | several | 3.6.3.7 | cluster_1628 and cluster_1628 | -
Ca2+-transporting ATPase | calcium [cytoplasm] + ATP [mitochondrion] + 3.87 H(+) [mitochondrion] + H2O [mitochondrion] -> 3.87 H(+) (energy metabolism) [cytoplasm] + ADP [mitochondrion] + calcium [mitochondrion] + phosphate [mitochondrion] | several | 3.6.3.8 | cluster_2013 and cluster_2260 and cluster_167 and cluster_42 and cluster_871 and cluster_567 | -
NAD(P)H oxidase | NADPH + oxygen -> hydrogen peroxide + NADP(+) | cytoplasm | 1.6.3.1 | cluster_7054 | -
NAD(P)H oxidase | NADPH [cytoplasm] + ubiquinone [mitochondrion] -> NADP(+) [cytoplasm] + ubiquinol [mitochondrion] | several | 1.6.99.6 | cluster_7054 | -
Electron-transferring-flavoprotein dehydrogenase | FADH2 + ubiquinone -> FAD + ubiquinol | mitochondrion | 1.5.5.1 | cluster_2895 | -
NADPH-cytochrome p-450 reductase | NADPH [cytoplasm] + 2 ferricytochrome c [mitochondrion] -> NADP(+) [cytoplasm] + 2 ferrocytochrome c [mitochondrion] | several | 1.6.2.4 | cluster_3046 or cluster_3468 | -
Cytochrome c oxidase | 2 ferrocytochrome c [mitochondrion] + 4 H(+) [mitochondrion] + 0.5 oxygen [mitochondrion] -> 4 H(+) (energy metabolism) [cytoplasm] + 2 ferricytochrome c [mitochondrion] + H2O [mitochondrion] | several | 1.9.3.1 | cluster_13996 and cluster_12811 and cluster_6148 | -
Ubiquinol-cytochrome c reductase | 2 ferricytochrome c [mitochondrion] + 4 H(+) [mitochondrion] + ubiquinol [mitochondrion] -> 4 H(+) (energy metabolism) [cytoplasm] + 2 ferrocytochrome c [mitochondrion] + ubiquinone [mitochondrion] | several | 1.10.2.2 | cluster_13630 and cluster_7072 | -

Genes: cluster_1793, cluster_17702, cluster_14331, cluster_4401, cluster_14457, cluster_4944, cluster_1228, cluster_13251, cluster_10057, cluster_15318, cluster_5249, cluster_8912, cluster_7089, cluster_3109, cluster_6972, cluster_127, cluster_169, cluster_3046, cluster_3468, cluster_2501, cluster_2119, cluster_1820, cluster_419, cluster_530, cluster_698, cluster_739, cluster_1188, cluster_1344, cluster_1243, cluster_1628, cluster_2013, cluster_2260, cluster_167, cluster_42, cluster_871, cluster_567, cluster_7054, cluster_2895, cluster_13630, cluster_7072, cluster_13996, cluster_12811, cluster_6148, cluster_17026, cluster_14316, cluster_6136, cluster_2673, cluster_7780, cluster_17438, cluster_15228, cluster_693, cluster_2164, cluster_3171, cluster_2820, cluster_11747, cluster_7994, cluster_12964, cluster_10944, cluster_2686, cluster_16838, cluster_804, cluster_15590, cluster_14626, cluster_13020

Subsystem: Oxidative phosphorylation